# Adenine and Adenosine Salvage I (SMP0475265, PW496300)

Organism: Parabacteroides goldsteinii dnLKV18
Category: Metabolite Pathway / Metabolic
Propagated by homology from SMP0002081

## Reactions among these elements
1. Adenosine + Water + Hydrogen Ion => Ammonium + Inosine; catalysed by adenosine deaminase

## Proteins
Adenosine deaminase; uridine phosphorylase; Orotate phosphoribosyltransferase

## Genes in the diagram
C803_03368, C803_02600, C803_05250, pyrE

## Compounds and other labels in the diagram
Adenine; Adenosine; Ammonium; Hydrogen Ion; Hypoxanthine; Inosine; Inosinic acid; orotate phosphoribosyltransferase; Phosphate; Phosphoribosyl pyrophosphate; Pyrophosphate; Ribose 1-phosphate; Water

## Summary
The salvage of adenine begins with adenine being transporter into the cytosol through a adeP hydrogen symporter. Once in the cytosol adenine is degraded by reacting with a ribose-1-phosphate through an adenosine phosphorylase resulting in the release of a phosphate and adenosine. Adenosine is then deaminated by reacting with water, a hydrogen ion and an adenosine deaminase resulting in the release of an ammonium and a inosine . Inosine then reacts with a phosphate through a inosine phosphorylase resulting in the release of a ribose 1-phosphate and a hypoxanthine. Hypoxanthine reacts with a PRPP through a hypoxanthine phosphoribosyltransferase resulting in the release of a pyrophosphate and a IMP molecule.